Pathway: Teichoic acid biosynthesis - Cutibacterium modestum
KEGG pathway prl00552
Organism: Cutibacterium modestum (Prokaryotes > Bacteria > Actinomycetota > Cutibacterium)
The steps and any description are KEGG's general ones. This genome's genes are matched to them by orthology.
Class: Metabolism > Glycan biosynthesis and metabolism

Reactions
- di-trans,poly-cis-Undecaprenyl diphosphate => di-trans,poly-cis-Undecaprenyl phosphate. di-trans,poly-cis-Undecaprenyl diphosphate + H2O <=> di-trans,poly-cis-Undecaprenyl phosphate + Orthophosphate (R05627, EC 3.6.1.27). Catalysed by undecaprenyl-diphosphatase: BCB70_07270.
- UDP-N-acetyl-D-glucosamine + di-trans,poly-cis-Undecaprenyl phosphate => N-Acetyl-alpha-D-glucosaminyl-diphospho-ditrans,octacis-undecaprenol. UDP-N-acetyl-D-glucosamine + di-trans,poly-cis-Undecaprenyl phosphate <=> N-Acetyl-alpha-D-glucosaminyl-diphospho-ditrans,octacis-undecaprenol + UMP (R12859, EC 2.7.8.33). Catalysed by UDP-GlcNAc:undecaprenyl-phosphate/decaprenyl-phosphate GlcNAc-1-phosphate transferase: BCB70_02885.

Other genes on the map
- BCB70_07435: hypothetical protein [K01005; EC 2.7.8.-]
